Organism: Eucalyptus grandis
Source: MapMan bin assignment (PLAZA 5.0)

Genes assigned to this bin (8):
- LOC104424218 (vacuolar-processing enzyme)
- LOC104437823 (vacuolar-processing enzyme)
- Eucgr.C03943
- LOC104423282 (vacuolar-processing enzyme)
- LOC104423281 (vacuolar-processing enzyme)
- LOC104441879 (vacuolar-processing enzyme)
- LOC104423283 (vacuolar-processing enzyme)
- LOC104439968 (vacuolar-processing enzyme)

MapMan bin: Multi-process regulation > Programmed Cell Death (PCD) system > vacuole-mediated cell death > cysteine proteinase (VPE)
Identifier: 27.2.4.1
Parent bin: Multi-process regulation > Programmed Cell Death (PCD) system > vacuole-mediated cell death
